IMP biosynthesis via de novo pathway in Proteiniclasticum ruminis

Class: Purine metabolism. Proteins placed by automatic annotation (unreviewed entries).

Sub-pathway: 5-amino-1-(5-phospho-D-ribosyl)imidazole from N(2)-formyl-N(1)-(5-phospho-D-ribosyl)glycinamide
Step 2 of 2: phosphoribosylformylglycinamidine cyclo-ligase (EC 6.3.3.1). Genes: purM (SAMN04488695_101259, A0A1I4XXT4)
  2-formamido-N(1)-(5-O-phospho-beta-D-ribosyl)acetamidine + ATP = 5-amino-1-(5-phospho-beta-D-ribosyl)imidazole + ADP + phosphate + H(+) [RHEA:23032]

Sub-pathway: 5-amino-1-(5-phospho-D-ribosyl)imidazole-4-carboxylate from 5-amino-1-(5-phospho-D-ribosyl)imidazole (N5-CAIR route)
Step 2 of 2: 5-(carboxyamino)imidazole ribonucleotide mutase (EC 5.4.99.18). Genes: purE (SAMN04488695_101256, A0A1I4XXS4)
  5-carboxyamino-1-(5-phospho-D-ribosyl)imidazole + H(+) = 5-amino-1-(5-phospho-D-ribosyl)imidazole-4-carboxylate [RHEA:13193]

Sub-pathway: 5-amino-1-(5-phospho-D-ribosyl)imidazole-4-carboxamide from 5-amino-1-(5-phospho-D-ribosyl)imidazole-4-carboxylate
Step 1 of 2: phosphoribosylaminoimidazolesuccinocarboxamide synthase (EC 6.3.2.6). Genes: purC (SAMN04488695_101257, A0A1I4XZ93)
  5-amino-1-(5-phospho-D-ribosyl)imidazole-4-carboxylate + L-aspartate + ATP = (2S)-2-[5-amino-1-(5-phospho-beta-D-ribosyl)imidazole-4-carboxamido]succinate + ADP + phosphate + 2 H(+) [RHEA:22628]
Step 2 of 2: adenylosuccinate lyase (EC 4.3.2.2). Genes: SAMN04488695_101336 (A0A1I4Y1Q5)
  (2S)-2-[5-amino-1-(5-phospho-beta-D-ribosyl)imidazole-4-carboxamido]succinate = 5-amino-1-(5-phospho-beta-D-ribosyl)imidazole-4-carboxamide + fumarate [RHEA:23920]
  N(6)-(1,2-dicarboxyethyl)-AMP = fumarate + AMP [RHEA:16853]

Sub-pathway: IMP from 5-formamido-1-(5-phospho-D-ribosyl)imidazole-4-carboxamide
Step 1 of 1: IMP cyclohydrolase (EC 3.5.4.10); phosphoribosylaminoimidazolecarboxamide formyltransferase (EC 2.1.2.3). Genes: purH (SAMN04488695_101261, A0A1I4XXR2)
  IMP + H2O = 5-formamido-1-(5-phospho-D-ribosyl)imidazole-4-carboxamide [RHEA:18445]
  (6R)-10-formyltetrahydrofolate + 5-amino-1-(5-phospho-beta-D-ribosyl)imidazole-4-carboxamide = 5-formamido-1-(5-phospho-D-ribosyl)imidazole-4-carboxamide + (6S)-5,6,7,8-tetrahydrofolate [RHEA:22192]

Sub-pathway: N(1)-(5-phospho-D-ribosyl)glycinamide from 5-phospho-alpha-D-ribose 1-diphosphate
Step 1 of 2: amidophosphoribosyltransferase (EC 2.4.2.14). Genes: purF (SAMN04488695_101258, A0A1I4XXP4)
  5-phospho-beta-D-ribosylamine + L-glutamate + diphosphate = 5-phospho-alpha-D-ribose 1-diphosphate + L-glutamine + H2O [RHEA:14905]
Step 2 of 2: phosphoribosylamine--glycine ligase (EC 6.3.4.13). Genes: purD (SAMN04488695_101262, A0A1I4XZJ3)
  5-phospho-beta-D-ribosylamine + glycine + ATP = N(1)-(5-phospho-beta-D-ribosyl)glycinamide + ADP + phosphate + H(+) [RHEA:17453]
